A KEGG organism pathway
Organism: Hymenobacter volaticus (Prokaryotes > Bacteria > Bacteroidota > Hymenobacter)
Derived from the reference map by orthology, which does not show that the pathway is active here.

Interactions and regulation (reference wiring, genes placed by orthology)
Key: -> activation, -| inhibition, => induced expression, =| repressed expression, --- binding, -+- dissociation, ..> indirect effect, -/- lost interaction, ... state change.
Lipopolysaccharide is linked to the complex of MUN86_04745 [wzt]/MUN86_07685 [wzt] + MUN86_07680 [wzm] (relation type not given)
Alkanesulfonate is linked to the complex of MUN86_20095 [ssuB] + MUN86_20085 [ssuC] + MUN86_20080 [ssuA] (relation type not given)
Lipoprotein is linked to MUN86_15085 [lolC_E_F]/MUN86_22730 [lolC_E_F] (relation type not given)
Lipopolysaccharide is linked to the complex of lptB + MUN86_04310 [lptG] + MUN86_11110 [lptF] (relation type not given)
Heme is linked to the complex of MUN86_08050 [ccmA] + MUN86_02660 [ccmB] + MUN86_02665 [ccmC] (relation type not given)
Betaine/Choline/L-Proline is linked to MUN86_10325 [opuA] (relation type not given)
Dipeptide/Heme/5-Aminolevulinate is linked to MUN86_00680 [dppB] (relation type not given)
Phospholipid is linked to the complex of MUN86_08395 [mlaF] + MUN86_08400 [mlaE] + MUN86_17685 [mlaD] (relation type not given)
Coelichelin/Fe-enterobactin is linked to MUN86_21190 [fepC] (relation type not given)

Genes
MUN86_20080: aliphatic sulfonate ABC transporter substrate-binding protein [K15553]
MUN86_20085: hypothetical protein [K15554]
MUN86_20095: ABC transporter ATP-binding protein [K15555; EC 7.6.2.14]
MUN86_10325: ATP-binding cassette domain-containing protein [K05847; EC 7.6.2.9]
MUN86_17685: MlaD family protein [K02067]
MUN86_08400: ABC transporter permease [K02066]
MUN86_08395: ATP-binding cassette domain-containing protein [K02065]
MUN86_00680: ABC transporter permease [K12369]
MUN86_18455: ABC transporter permease [K13894]
MUN86_21190: ABC transporter ATP-binding protein [K23188; EC 7.2.2.17, 7.2.2.-]
MUN86_07680: ABC transporter permease [K09690]
MUN86_04745: ABC transporter ATP-binding protein [K09691; EC 7.5.2.14]
MUN86_07685: ABC transporter ATP-binding protein [K09691; EC 7.5.2.14]
MUN86_15085: ABC transporter permease [K09808]
MUN86_22730: FtsX-like permease family protein [K09808]
MUN86_02665: cytochrome c biogenesis protein [K02195]
MUN86_02660: heme exporter protein CcmB [K02194]
MUN86_08050: ABC transporter ATP-binding protein [K02193; EC 7.6.2.5]
MUN86_11110: LptF/LptG family permease [K07091]
MUN86_04310: LptF/LptG family permease [K11720]
lptB (MUN86_23050): LPS export ABC transporter ATP-binding protein [K06861; EC 7.5.2.5]
MUN86_16850: permease-like cell division protein FtsX [K09811]
MUN86_21760: ABC transporter ATP-binding protein/permease [K18889]
MUN86_21805: ABC transporter ATP-binding protein/permease [K18890]

Name of this pathway: ABC transporters - Hymenobacter volaticus
KEGG pathway hvl02010
Class: Environmental Information Processing > Membrane transport

The ATP-binding cassette (ABC) transporters form one of the largest known protein families, and are widespread in bacteria, archaea, and eukaryotes. They couple ATP hydrolysis to active transport of a wide variety of substrates such as ions, sugars, lipids, sterols, peptides, proteins, and drugs. The structure of a prokaryotic ABC transporter usually consists of three components; typically two integral membrane proteins each having six transmembrane segments, two peripheral proteins that bind and hydrolyze ATP, and a periplasmic (or lipoprotein) substrate-binding protein. Many of the genes for the three components form operons as in fact observed in many bacterial and archaeal genomes. On the other hand, in a typical eukaryotic ABC transporter, the membrane spanning protein and the ATP-binding protein are fused, forming a multi-domain protein with the membrane-spanning domain (MSD) and the nucleotide-binding domain (NBD).
